One subsystem of Path2Models BMID000000140786, a genome-scale metabolic model of Burkholderia phytofirmans (strain DSM 17436 / PsJN): 3 reactions and 9 genes.
The model assigns no subsystems; reactions are grouped by the KEGG pathway of their KEGG reaction, so a group may be only a fragment of its pathway. Arrows are two-way because the pipeline did not curate directions.

1. 4-(2-Aminoethyl)-1,2-benzenediol:oxygen oxidoreductase(deaminating)(flavin-containing), EC 1.4.3.21, 1.4.3.4, 1.4.3.6, 1.4.9.2
   H2O + dopamine + dioxygen <-> 3,4-dihydroxyphenylacetaldehyde + NH4(+) + hydrogen peroxide  (intracellular)
   Genes: Bphyt_1997 or MetaCyc_GJEX_2017_MONOMER

2. L-Tyrosine:oxygen oxidoreductase (deaminating), EC 1.4.3.2
   H(+) + H2O + dioxygen + L-tyrosine zwitterion <-> H(+) + NH4(+) + 3-(4-hydroxyphenyl)pyruvate + hydrogen peroxide  (intracellular)
   Genes: Bphyt_0582 or Bphyt_1395 or Bphyt_3005 or Bphyt_3559 or Bphyt_5384 or Bphyt_6526

3. L-tyrosine:2-oxoglutarate aminotransferase, EC 2.6.1.1, 2.6.1.5, 2.6.1.57, 2.6.1.9
   2-oxoglutarate + L-tyrosine zwitterion <-> 3-(4-hydroxyphenyl)pyruvate + L-glutamate  (intracellular)
   Genes: Bphyt_0582 or Bphyt_3005 or Bphyt_3559 or Bphyt_1395 or Bphyt_5384 or Bphyt_6526 or MetaCyc_GJEX_5457_MONOMER

Subsystem: Isoquinoline alkaloid biosynthesis